Mycolic acid biosynthesis in Nocardia speluncae

Class: Lipid metabolism. Proteins placed by automatic annotation (unreviewed entries).

Member: enoyl-[acyl-carrier-protein] reductase (NADH) (EC 1.3.1.9). Genes: fabI (HGA13_03280, A0A846X9F6)
  a 2,3-saturated acyl-[ACP] + NAD(+) = a (2E)-enoyl-[ACP] + NADH + H(+) [RHEA:10240]
  a 2,3-saturated acyl-CoA + NAD(+) = a (2E)-enoyl-CoA + NADH + H(+) [RHEA:18177]
Other members. Genes: HGA13_05620 (A0A846XAU0), HGA13_31085 (A0A846XMB9), HGA13_27800 (A0A846XNG9)
